A KEGG organism pathway
Organism: Lutra lutra (Eurasian river otter) (Eukaryotes > Animals > Mammals > Carnivora)
Projected from a reference pathway through KEGG orthologs, so not all of it need apply to this organism.

[Reactions]
L-Cysteine => 3-Sulfino-L-alanine. L-Cysteine + Oxygen <=> 3-Sulfino-L-alanine (R00893, EC 1.13.11.20). Catalysed by cysteine dioxygenase: CDO1 (125099788).
L-Cysteate => Taurine. L-Cysteate <=> Taurine + CO2 (R01682, EC 4.1.1.15, 4.1.1.29). Catalysed by glutamate decarboxylase: GAD1 (125096055), GAD2 (125106317), 125082598; sulfinoalanine decarboxylase / aspartate 1-decarboxylase: CSAD (125107569), GADL1 (125105452).
Taurine => 5-L-Glutamyl-taurine. (5-L-Glutamyl)-peptide + Taurine <=> Peptide + 5-L-Glutamyl-taurine (R01687, EC 2.3.2.2). Catalysed by gamma-glutamyltranspeptidase / glutathione hydrolase: GGT7 (125109489), GGT6 (125086843); gamma-glutamyltranspeptidase / glutathione hydrolase / leukotriene-C4 hydrolase: GGT5 (125082413), GGT1 (125082655).
Taurine => Taurocholate. Choloyl-CoA + Taurine <=> CoA + Taurocholate (R03720, EC 2.3.1.65). Catalysed by bile acid-CoA:amino acid N-acyltransferase: 125083316, 125082990.
3-Sulfino-L-alanine => Hypotaurine. 3-Sulfino-L-alanine <=> Hypotaurine + CO2 (R02466, EC 4.1.1.15, 4.1.1.29). Catalysed by glutamate decarboxylase: GAD1, GAD2, 125082598; sulfinoalanine decarboxylase / aspartate 1-decarboxylase: CSAD, GADL1.
Hypotaurine => Taurine. Hypotaurine + NADPH + H+ + Oxygen <=> Taurine + NADP+ + H2O (R12959, EC 1.8.1.-). Catalysed by dimethylaniline monooxygenase (N-oxide forming) / hypotaurine monooxygenase: FMO4 (125085716), FMO2 (125085717), FMO1 (125085718), FMO3 (125085719), 125085720, 125086188, FMO5 (125097368).
Cysteamine => Hypotaurine. Cysteamine + Oxygen <=> Hypotaurine (R02467, EC 1.13.11.19). Catalysed by cysteamine dioxygenase: ADO (125084873).

[Compounds on the reference map, across all species]
Pyruvate; Acetyl-CoA; L-Glutamate; 2-Oxoglutarate; Acetate; L-Alanine; Acetaldehyde; Sulfite; L-Cysteine; Acetyl phosphate; Taurine; L-Cysteate; Hypotaurine; Sulfoacetaldehyde; 3-Sulfino-L-alanine; Cysteamine; Taurocyamine; N-Phosphotaurocyamine; Taurocholate; 2-Hydroxyethanesulfonate; 5-L-Glutamyl-taurine; Aminoacetaldehyde; Sulfoacetate; Sulfoacetyl-CoA

Name of this pathway: Taurine and hypotaurine metabolism - Lutra lutra (Eurasian river otter)
KEGG pathway llv00430
Class: Metabolism > Metabolism of other amino acids

[Related pathways]
Cysteine and methionine metabolism; Glutathione metabolism; Pyruvate metabolism; Sulfur metabolism
